D-tagatose 6-phosphate degradation in Gracilibacillus orientalis

Class: Carbohydrate metabolism. Proteins placed by automatic annotation (unreviewed entries).

Sub-pathway: D-glyceraldehyde 3-phosphate and glycerone phosphate from D-tagatose 6-phosphate
Step 1 of 2: tagatose-6-phosphate kinase (EC 2.7.1.144). Genes: SAMN04487943_101700 (A0A1I4HY82), SAMN04487943_103165 (A0A1I4JTY4)
  D-tagatofuranose 6-phosphate + ATP = D-tagatofuranose 1,6-bisphosphate + ADP + H(+) [RHEA:12420]
